Path2Models BMID000000141282: Selenocompound metabolism
Organism: Neosartorya fischeri (strain ATCC 1020 / DSM 3700 / FGSC A1164 / NRRL 181)
9 reactions and 8 genes.
The model assigns no subsystems; reactions are grouped by the KEGG pathway of their KEGG reaction, so a group may be only a fragment of its pathway. Arrows are two-way because the pipeline did not curate directions.

- 2 H(+) + 3 H2O + 3 NADP(+) + hydrogen selenide <-> 5 H(+) + selenous acid + 3 NADPH in the intracellular. Hydrogen selenide:NADP+ oxidoreductase (EC 1.8.1.2, 1.8.1.9), encoded by trr1. KEGG R03596.
- NH4(+) + 2-oxobutanoate + methylselenol <-> L-selenomethionine + H2O in the intracellular. Selenomethionine methanethiol-lyase (deaminating) (EC 4.4.1.1, 4.4.1.11), encoded by NFIA_097070. KEGG R04770.
- diphosphate(3-) + AMP + Sem-tRNA(Met) <-> L-selenomethionine + ATP + tRNA(Met) in the intracellular. Selenomethionine:tRNAMet ligase (AMP-forming) (EC 6.1.1.10), encoded by NFIA_016630 or NFIA_108350. KEGG R04773.
- 5 H(+) + L-selenomethionine + tetrahydropteroyltri-L-glutamate(4-) <-> 5 H(+) + selenohomocysteine + 5-methyltetrahydropteroyltri-L-glutamate(4-) in the intracellular. 5-methyltetrahydropteroyltri-L-glutamate:L-selenohomocysteine Se-methyltransferase (EC 2.1.1.13, 2.1.1.14), encoded by NFIA_108860. KEGG R09365.
- 2 H(+) + NH4(+) + pyruvate + selenohomocysteine <-> 2 H(+) + L-selenocystathionine + H2O in the intracellular. Selenocystathionine L-homocysteine-lyase (deaminating) (EC 4.4.1.8), encoded by NFIA_029440. KEGG R04941.
- H(+) + O-phosphonato-L-homoserine(2-) + L-selenocysteine zwitterion <-> H(+) + L-selenocystathionine + phosphate in the intracellular. O-phosphorylhomoserine:selenocysteine Se-(3-amino-3-carboxypropyl)transferase (EC 2.5.1.-, 2.5.1.48), encoded by NFIA_071710. KEGG R04944.
- H(+) + L-selenocystathionine + succinate(2-) <-> L-selenocysteine zwitterion + O-succinyl-L-homoserinate(1-) in the intracellular. O4-succinyl-L-homoserine:L-selenocysteine Se-(3-amino-3-carboxypropyl)transferase (EC 2.5.1.48), encoded by NFIA_071710. KEGG R04946.
- 2 H(+) + selenic acid + ATP <-> 2 H(+) + diphosphate(3-) + adenosine 5'-phosphoselenate in the intracellular. ATP:selenate adenylyltransferase (EC 2.7.7.4), encoded by sC. KEGG R04929.
- 2 H2O + 2 NADP(+) + methylselenol <-> 2 H(+) + Methylselenic acid + 2 NADPH in the intracellular. methaneselenol:NADP+ oxidoreductase (EC 1.8.1.9), encoded by trr1. KEGG R09372.

Genes: trr1, NFIA_016630, NFIA_108350, NFIA_097070, NFIA_071710, sC, NFIA_029440, NFIA_108860